# Protein translocation > mitochondrion > inner mitochondrion membrane TIM translocation system > component B14-7

Organism: Populus trichocarpa
Source: MapMan bin assignment (PLAZA 5.0)

Genes assigned to this bin (1):
- LOC18099875 (outer envelope pore protein 16-3, chloroplastic/mitochondrial)

Identifier: 23.2.3.8
Parent bin: Protein translocation > mitochondrion > inner mitochondrion membrane TIM translocation system
